EIPR1: predicted functional interactions
Reactome functional interaction network. Organism: Homo sapiens.

EIPR1 has a predicted functional interaction (classifier score) with STUB1 (0.91), VPS51 (0.91), VPS53 (0.91).